Stutzerimonas stutzeri ATCC 17588 = LMG 11199 CGMCC 1.1803

Carbohydrate-active enzymes of this genome, by CAZy family (locus or protein name [GenBank protein]).
Taxonomy ID: 96563
Lineage: cellular organisms; Bacteria; Pseudomonadati; Pseudomonadota; Gammaproteobacteria; Pseudomonadales; Pseudomonadaceae; Stutzerimonas; Stutzerimonas stutzeri group; Stutzerimonas stutzeri subgroup; Stutzerimonas stutzeri
Glycoside Hydrolases (GH) in 34 proteins; GlycosylTransferases (GT) in 32 proteins; Carbohydrate Esterases (CE) in 2 proteins; Carbohydrate-Binding Modules (CBM) in 11 proteins

GH1
  PSTAB_2929 [AEJ06210.1]
GH3
  PSTAB_1631 (YcfO) [AEJ04912.1]
  PSTAB_2711 (BglX) [AEJ05992.1]
GH5
  PSTAB_2394 [AEJ05675.1]
  PSTAB_1391 [AEJ04672.1]
GH13
  PSTAB_0526 [AEJ03807.1]
  PSTAB_2042 [AEJ05323.1]
  PSTAB_2041 [AEJ05322.1]
  PSTAB_0527 [AEJ03808.1]
  PSTAB_3458 (MalS) [AEJ06739.1]
  PSTAB_3449 [AEJ06730.1]
  PSTAB_0043 [AEJ03324.1]
  PSTAB_2028 [AEJ05309.1]
GH13+CBM20
  PSTAB_3460 [AEJ06741.1]
GH23
  PSTAB_2387 [AEJ05668.1]
  PSTAB_2843 [AEJ06124.1]
  PSTAB_1913 [AEJ05194.1]
  PSTAB_3122 [AEJ06403.1]
GH23+CBM50+CBM50+CBM50
  PSTAB_2140 (MltD) [AEJ05421.1]
GH37
  PSTAB_3852 (TreA) [AEJ07133.1]
GH39
  PSTAB_1649 [AEJ04930.1]
GH73
  PSTAB_1339 (FlgJ) [AEJ04620.1]
GH77
  PSTAB_2027 (MalQ) [AEJ05308.1]
GH103
  PSTAB_3726 [AEJ07007.1]
  PSTAB_3734 (MltB) [AEJ07015.1]
GH186
  PSTAB_2709 (OpgG) [AEJ05990.1]
GHnc
  PSTAB_1200 [AEJ04481.1]
  PSTAB_2475 [AEJ05756.1]
  PSTAB_2599 [AEJ05880.1]
  PSTAB_3733 [AEJ07014.1]
GT1
  PSTAB_3826 [AEJ07107.1]
GT2
  PSTAB_1643 [AEJ04924.1]
  PSTAB_1655 [AEJ04936.1]
  PSTAB_2708 (MgoH) [AEJ05989.1]
  PSTAB_2399 [AEJ05680.1]
  PSTAB_0310 (BcsA) [AEJ03591.1]
  PSTAB_0056 [AEJ03337.1]
  PSTAB_3956 [AEJ07237.1]
GT4
  PSTAB_1648 [AEJ04929.1]
  PSTAB_1651 [AEJ04932.1]
  PSTAB_3798 (RfaG) [AEJ07079.1]
  PSTAB_2931 [AEJ06212.1]
  PSTAB_1404 [AEJ04685.1]
  PSTAB_1646 [AEJ04927.1]
  PSTAB_3792 [AEJ07073.1]
GT5
  PSTAB_2025 (GlgA) [AEJ05306.1]
GT9
  PSTAB_3800 (RfaF) [AEJ07081.1]
  PSTAB_3799 (WaaC) [AEJ07080.1]
GT19
  PSTAB_1454 (fragment) [AEJ04735.1]
GT20
  PSTAB_3283 [AEJ06564.1]
GT26
  PSTAB_2400 [AEJ05681.1]
GT28
  PSTAB_0985 (MurG) [AEJ04266.1]
GT30
  PSTAB_3775 (KdtA) [AEJ07056.1]
GT35
  PSTAB_0354 (GlgP) [AEJ03635.1]
  PSTAB_1824 [AEJ05105.1]
GT51
  PSTAB_3308 (MrcB) [AEJ06589.1]
  PSTAB_3942 (MtgA) [AEJ07223.1]
  PSTAB_0589 (PonA) [AEJ03870.1]
GT104
  PSTAB_2423 [AEJ05704.1]
GT119
  PSTAB_0984 (FtsW) [AEJ04265.1]
  PSTAB_3735 (RodA) [AEJ07016.1]
GTnc
  PSTAB_1827 [AEJ05108.1]
CE4
  PSTAB_3139 [AEJ06420.1]
CE11
  PSTAB_0991 (LpxC) [AEJ04272.1]
CBM41+CBM48+GH13
  PSTAB_3005 [AEJ06286.1]
CBM48+GH13
  PSTAB_2026 [AEJ05307.1]
  PSTAB_2030 (GlgX) [AEJ05311.1]
  PSTAB_2040 (GlgB) [AEJ05321.1]
CBM50
  PSTAB_3635 (AmiB) [AEJ06916.1]
  PSTAB_1477 (NlpD) [AEJ04758.1]
  PSTAB_0029 [AEJ03310.1]
  PSTAB_4089 [AEJ07370.1]